MapMan bin: Coenzyme metabolism > biotin biosynthesis
Species: Arabidopsis thaliana
Database: MapMan bin assignment (MapMan store resource 532)
Identifier: 7.6
Parent bin: Coenzyme metabolism
Child terms with annotated genes: Coenzyme metabolism > biotin biosynthesis > 7-keto-8-aminopelargonic acid (KAPA) synthase (1); Coenzyme metabolism > biotin biosynthesis > bifunctional diaminopelargonic acid (DAPA) aminotransferase and dethiobiotin synthetase (1); Coenzyme metabolism > biotin biosynthesis > biotin synthase (1); Coenzyme metabolism > biotin biosynthesis > biotin:protein ligase (2)

Coenzyme metabolism > biotin biosynthesis > 7-keto-8-aminopelargonic acid (KAPA) synthase (1):
- BIOF (biotin F)

Coenzyme metabolism > biotin biosynthesis > bifunctional diaminopelargonic acid (DAPA) aminotransferase and dethiobiotin synthetase (1):
- BIO1 (adenosylmethionine-8-amino-7-oxononanoate transaminase)

Coenzyme metabolism > biotin biosynthesis > biotin synthase (1):
- BIO2 (Radical SAM superfamily protein)

Coenzyme metabolism > biotin biosynthesis > biotin:protein ligase (2):
- HCS1 (holocarboxylase synthase 1)
- HCS2 (holocarboxylase synthetase 2)
